MapMan bin: Cytoskeleton organisation > actin and tubulin folding > Prefoldin co-chaperone complex > component PFD4
Species: Micromonas commoda
Database: MapMan bin assignment (PLAZA 5.0)
Identifier: 20.3.2.4
Parent bin: Cytoskeleton organisation > actin and tubulin folding > Prefoldin co-chaperone complex

Genes assigned to this bin (1):
- MCO16G237
